Organism: Dioscorea dumetorum
Source: MapMan bin assignment (PLAZA 5.0)

Module N (5):
DDU550G0790, DDU509G0132, DDU521G0041, DDU624G0020, DDU242G0023

Module Q (5):
DDU049G0253, DDU645G0001, DDU690G0001, DDU690G0023, DDU801G0425

Module P (1):
DDU690G0013

Non-core modules (48):
DDU002G0303, DDU002G0401, DDU002G0555, DDU002G0620, DDU049G0200, DDU165G0018, DDU179G0011, DDU181G0009, DDU227G0006, DDU256G0318, DDU256G0694, DDU272G0186, DDU273G0078, DDU274G0102, DDU311G0010, DDU314G0417, DDU330G0030, DDU386G0018, DDU407G0644, DDU413G0006, DDU442G0011, DDU444G0007, DDU479G0245, DDU501G0067, DDU509G0113,
DDU526G0167, DDU556G0125, DDU570G0007, DDU593G0003, DDU597G0001, DDU606G0012, DDU613G0249, DDU613G0379, DDU613G0713, DDU656G0003, DDU677G0007, DDU680G0009, DDU689G0035, DDU693G0516, DDU732G0068, DDU734G0002, DDU734G0004, DDU739G0225, DDU748G0012, DDU753G0021, DDU801G0436, DDU807G0011, DDU827G0012

Assembly (1):
DDU681G0213

MapMan bin: Cellular respiration > oxidative phosphorylation > NADH dehydrogenase complex
Identifier: 2.4.1
Parent bin: Cellular respiration > oxidative phosphorylation
Child terms with annotated genes: Cellular respiration > oxidative phosphorylation > NADH dehydrogenase complex > module N (electron input) (5); Cellular respiration > oxidative phosphorylation > NADH dehydrogenase complex > module Q (electron output) (5); Cellular respiration > oxidative phosphorylation > NADH dehydrogenase complex > module P (proton translocation) (1); Cellular respiration > oxidative phosphorylation > NADH dehydrogenase complex > non-core modules (48); Cellular respiration > oxidative phosphorylation > NADH dehydrogenase complex > assembly (1)
